# Chac2
Organism: Mus musculus (translated from human by orthology)
Identifier: Q9CQG1
Protein name: Putative glutathione-specific gamma-glutamylcyclotransferase 2

Regulation collected from pathway and interaction resources:
- Foxp3 (Forkhead box protein P3) regulates transcription of Chac2 [HTRIdb; PMID 20554955]